TRNA-queuosine biosynthesis in Chromobacterium paludis

Class: tRNA modification. Proteins placed by automatic annotation (unreviewed entries).

Member: preQ1 synthase (EC 1.7.1.13). Genes: queF (FYK34_13205, A0A5C1DKE3)
  7-aminomethyl-7-carbaguanine + 2 NADP(+) = 7-cyano-7-carbaguanine + 2 NADPH + 3 H(+) [RHEA:13409]
Member: tRNA-guanosine(34) preQ1 transglycosylase (EC 2.4.2.29). Genes: tgt (FYK34_02110, A0A5C1DCV0)
  7-aminomethyl-7-carbaguanine + guanosine(34) in tRNA = 7-aminomethyl-7-carbaguanosine(34) in tRNA + guanine [RHEA:24104]
Member: S-adenosylmethionine:tRNA ribosyltransferase-isomerase (EC 2.4.99.17). Genes: queA (FYK34_00605, A0A5C1DC90)
  7-aminomethyl-7-carbaguanosine(34) in tRNA + S-adenosyl-L-methionine = epoxyqueuosine(34) in tRNA + adenine + L-methionine + 2 H(+) [RHEA:32155]
Member: epoxyqueuosine reductase (EC 1.17.99.6). Genes: queG (FYK34_13890, A0A5C1DIG2)
  epoxyqueuosine(34) in tRNA + AH2 = queuosine(34) in tRNA + A + H2O [RHEA:32159]
